MapMan bin: Solute transport > carrier-mediated transport > fatty acid transporter (FAX)
Species: Glycine max
Database: MapMan bin assignment (PLAZA 5.0)
Identifier: 24.2.21
Parent bin: Solute transport > carrier-mediated transport

Genes assigned to this bin (3):
- LOC100306195 (protein FATTY ACID EXPORT 6-like)
- LOC100796329 (protein FATTY ACID EXPORT 2, chloroplastic)
- LOC100814901 (protein FATTY ACID EXPORT 2, chloroplastic)
